# Fluorobenzoate degradation - Halomonas cupida
KEGG pathway hck00364
Organism: Halomonas cupida (Prokaryotes > Bacteria > other Gammaproteobacteria > Halomonas)
The steps and any description are KEGG's general ones. This genome's genes are matched to them by orthology.
Class: Metabolism > Xenobiotics biodegradation and metabolism

[Reactions]
- 2-Fluorobenzoate => 2-Fluorocyclohexadiene-cis,cis-1,2-diol-1-carboxylate. 2-Fluorobenzoate + NADH + H+ + Oxygen <=> 2-Fluorocyclohexadiene-cis,cis-1,2-diol-1-carboxylate + NAD+ (R08100, EC 1.14.12.10). Catalysed by benzoate/toluate 1,2-dioxygenase subunit alpha: MRB56_16260, MRB56_20885; benzoate/toluate 1,2-dioxygenase subunit beta: benB (MRB56_16255), benB (MRB56_20880); benzoate/toluate 1,2-dioxygenase reductase component: MRB56_16250, MRB56_20875.
- 2-Fluorobenzoate => 6-Fluorocyclohexadiene-cis,cis-1,2-diol-1-carboxylate. 2-Fluorobenzoate + NADH + H+ + Oxygen <=> 6-Fluorocyclohexadiene-cis,cis-1,2-diol-1-carboxylate + NAD+ (R08101, EC 1.14.12.10). Catalysed by benzoate/toluate 1,2-dioxygenase subunit alpha: MRB56_16260, MRB56_20885; benzoate/toluate 1,2-dioxygenase subunit beta: benB; benzoate/toluate 1,2-dioxygenase reductase component: MRB56_16250, MRB56_20875.
- 3-Fluorocatechol => 2-Fluoro-cis,cis-muconate. 3-Fluorocatechol + Oxygen <=> 2-Fluoro-cis,cis-muconate (R08114, EC 1.13.11.1). Catalysed by catechol 1,2-dioxygenase: catA (MRB56_16265), catA (MRB56_20890).
- 4-Fluorocatechol => 3-Fluoro-cis,cis-muconate. 4-Fluorocatechol + Oxygen <=> 3-Fluoro-cis,cis-muconate (R08115, EC 1.13.11.1). Catalysed by catechol 1,2-dioxygenase: catA.
- 3-Fluoro-cis,cis-muconate <=> 4-Fluoromuconolactone (R08116, EC 5.5.1.1). Catalysed by muconate cycloisomerase: MRB56_16270, MRB56_20900.
- 3-Fluorobenzoate => 3-Fluorocyclohexadiene-cis,cis-1,2-diol-1-carboxylate. 3-Fluorobenzoate + NADH + Oxygen + H+ <=> 3-Fluorocyclohexadiene-cis,cis-1,2-diol-1-carboxylate + NAD+ (R08108, EC 1.14.12.10). Catalysed by benzoate/toluate 1,2-dioxygenase subunit alpha: MRB56_16260, MRB56_20885; benzoate/toluate 1,2-dioxygenase subunit beta: benB; benzoate/toluate 1,2-dioxygenase reductase component: MRB56_16250, MRB56_20875.
- 3-Fluorocyclohexadiene-cis,cis-1,2-diol-1-carboxylate => 3-Fluorocatechol. 3-Fluorocyclohexadiene-cis,cis-1,2-diol-1-carboxylate + NAD+ <=> 3-Fluorocatechol + NADH + CO2 + H+ (R08111, EC 1.3.1.25). Catalysed by dihydroxycyclohexadiene carboxylate dehydrogenase: MRB56_16245, MRB56_20870.
- 3-Fluorobenzoate => 5-Fluorocyclohexadiene-cis,cis-1,2-diol-1-carboxylate. 3-Fluorobenzoate + NADH + H+ + Oxygen <=> 5-Fluorocyclohexadiene-cis,cis-1,2-diol-1-carboxylate + NAD+ (R08109, EC 1.14.12.10). Catalysed by benzoate/toluate 1,2-dioxygenase subunit alpha: MRB56_16260, MRB56_20885; benzoate/toluate 1,2-dioxygenase subunit beta: benB; benzoate/toluate 1,2-dioxygenase reductase component: MRB56_16250, MRB56_20875.
- 5-Fluorocyclohexadiene-cis,cis-1,2-diol-1-carboxylate => 4-Fluorocatechol. 5-Fluorocyclohexadiene-cis,cis-1,2-diol-1-carboxylate + NAD+ <=> 4-Fluorocatechol + NADH + CO2 + H+ (R08112, EC 1.3.1.25). Catalysed by dihydroxycyclohexadiene carboxylate dehydrogenase: MRB56_16245, MRB56_20870.
- 4-Fluorobenzoate => 4-Fluorocyclohexadiene-cis,cis-1,2-diol-1-carboxylate. 4-Fluorobenzoate + NADH + H+ + Oxygen <=> 4-Fluorocyclohexadiene-cis,cis-1,2-diol-1-carboxylate + NAD+ (R08110, EC 1.14.12.10). Catalysed by benzoate/toluate 1,2-dioxygenase subunit alpha: MRB56_16260, MRB56_20885; benzoate/toluate 1,2-dioxygenase subunit beta: benB; benzoate/toluate 1,2-dioxygenase reductase component: MRB56_16250, MRB56_20875.
- 4-Fluorocyclohexadiene-cis,cis-1,2-diol-1-carboxylate => 4-Fluorocatechol. 4-Fluorocyclohexadiene-cis,cis-1,2-diol-1-carboxylate + NAD+ <=> 4-Fluorocatechol + NADH + CO2 + H+ (R08113, EC 1.3.1.25). Catalysed by dihydroxycyclohexadiene carboxylate dehydrogenase: MRB56_16245, MRB56_20870.
